Protein lipoylation via endogenous pathway in Planotetraspora kaengkrachanensis

Class: Protein modification. Proteins placed by automatic annotation (unreviewed entries).

Sub-pathway: protein N(6)-(lipoyl)lysine from octanoyl-[acyl-carrier-protein]
Step 1 of 2: lipoyl(octanoyl) transferase (EC 2.3.1.181). Genes: lipB_1 (Pka01_03260, A0A8J3M0M9), lipB_2 (Pka01_16670, A0A8J3M768)
  octanoyl-[ACP] + L-lysyl-[protein] = N(6)-octanoyl-L-lysyl-[protein] + holo-[ACP] + H(+) [RHEA:17665]
Step 2 of 2: lipoyl synthase (EC 2.8.1.8). Genes: lipA (Pka01_03270, A0A8J3M187)
  [[Fe-S] cluster scaffold protein carrying a second [4Fe-4S](2+) cluster] + N(6)-octanoyl-L-lysyl-[protein] + 2 oxidized [2Fe-2S]-[ferredoxin] + 2 S-adenosyl-L-methionine + 4 H(+) = [[Fe-S] cluster scaffold protein] + N(6)-[(R)-dihydrolipoyl]-L-lysyl-[protein] + 4 Fe(3+) + 2 hydrogen sulfide + 2 5'-deoxyadenosine + 2 L-methionine + 2 reduced [2Fe-2S]-[ferredoxin] [RHEA:16585]
